MapMan bin: External stimuli response > pathogen > defense mechanisms > pathogen polygalacturonase inhibitor (PGIP)
Species: Phyllostachys edulis
Database: MapMan bin assignment (PLAZA 5.0)
Identifier: 26.9.3.4
Parent bin: External stimuli response > pathogen > defense mechanisms

Genes assigned to this bin (7):
- PH02Gene07427
- PH02Gene06965
- PH02Gene42768
- PH02Gene04619
- PH02Gene25743
- PH02Gene25741
- PH02Gene07426
